MapMan bin: Protein modification > acetylation > NatA N-terminal acetylase complex > catalytic component NAA10
Species: Citrus clementina
Database: MapMan bin assignment (PLAZA 5.0)
Identifier: 18.2.1.1
Parent bin: Protein modification > acetylation > NatA N-terminal acetylase complex

Genes assigned to this bin (1):
- LOC18045402 (N-terminal acetyltransferase A complex catalytic subunit NAA10)
